Menaquinone biosynthesis in Bizionia paragorgiae

Class: Quinol/quinone metabolism. Proteins placed by automatic annotation (unreviewed entries).

Sub-pathway: menaquinol from 1,4-dihydroxy-2-naphthoate
Step 1 of 2: 1,4-dihydroxy-2-naphthoate polyprenyltransferase (EC 2.5.1.74). Genes: menA (SAMN04487990_1134, A0A1H4B246)
  an all-trans-polyprenyl diphosphate + 1,4-dihydroxy-2-naphthoate + H(+) = a 2-demethylmenaquinol + CO2 + diphosphate [RHEA:26478]
Step 2 of 2: demethylmenaquinone methyltransferase (EC 2.1.1.163). Genes: menG (SAMN04487990_1154, A0A1H4BJI6)
  a 2-demethylmenaquinol + S-adenosyl-L-methionine = a menaquinol + S-adenosyl-L-homocysteine + H(+) [RHEA:42640]

Not placed at a step:
Member: 2-succinyl-5-enolpyruvyl-6-hydroxy-3-cyclohexene-1-carboxylic-acid synthase (EC 2.2.1.9). Genes: menD (SAMN04487990_1138, A0A1H4B2E0)
  isochorismate + 2-oxoglutarate + H(+) = 5-enolpyruvoyl-6-hydroxy-2-succinyl-cyclohex-3-ene-1-carboxylate + CO2 [RHEA:25593]
Member: 1,4-dihydroxy-2-naphthoyl-CoA synthase (EC 4.1.3.36). Genes: menB (SAMN04487990_1135, A0A1H4B2W7)
  2-succinylbenzoyl-CoA + H(+) = 1,4-dihydroxy-2-naphthoyl-CoA + H2O [RHEA:26562]
